# Lipoyl(octanoyl) transfersase (Putative lipoyltransferase 2, mitochondrial, CG9804, UniProt Q9VN27)

Organism: Drosophila melanogaster
EC: 2.3.1.181

## Function
Catalyzes the transfer of endogenously produced octanoic acid from octanoyl-acyl-carrier-protein onto the lipoyl domains of lipoate-dependent enzymes. Lipoyl-ACP can also act as a substrate although octanoyl-ACP is likely to be the physiological substrate (By similarity).

## Reactions catalysed
Lipoyl-ACP + a [lipoyl-carrier protein]-L-lysine => Protein N6-(lipoyl)lysine + [Acyl-carrier protein]
Octanoyl-[acyl-carrier protein]  + a [lipoyl-carrier protein]-L-lysine => Protein N6-(octanoyl)lysine + [Acyl-carrier protein]